Phospholipid metabolism in Lactobacillus xujianguonis

Class: Lipid metabolism. Proteins placed by automatic annotation (unreviewed entries).

Member: acyl phosphate:glycerol-3-phosphate acyltransferase (EC 2.3.1.275). Genes: plsY (EJK17_08050, A0A437STW4), plsY (EJK17_00310, A0A437SXW5)
  an acyl phosphate + sn-glycerol 3-phosphate = a 1-acyl-sn-glycero-3-phosphate + phosphate [RHEA:34075]
Member: phosphate acyltransferase (EC 2.3.1.274). Genes: plsX (EJK17_01310, A0A437SXJ1)
  a fatty acyl-[ACP] + phosphate = an acyl phosphate + holo-[ACP] [RHEA:42292]
